# Nucleotide excision repair - Streptomyces vinaceusdrappus
KEGG pathway svq03420
Organism: Streptomyces vinaceusdrappus (Prokaryotes > Bacteria > Actinomycetota > Streptomyces)
Projected from a reference pathway through KEGG orthologs, so not all of it need apply to this organism.
Only part of this genome's gene assignments is listed here.
Class: Genetic Information Processing > Replication and repair

Nucleotide excision repair (NER) is a mechanism to recognize and repair bulky DNA damage caused by compounds, environmental carcinogens, and exposure to UV-light. In humans hereditary defects in the NER pathway are linked to at least three diseases: xeroderma pigmentosum (XP), Cockayne syndrome (CS), and trichothiodystrophy (TTD). The repair of damaged DNA involves at least 30 polypeptides within two different sub-pathways of NER known as transcription-coupled repair (TCR-NER) and global genome repair (GGR-NER). TCR refers to the expedited repair of lesions located in the actively transcribed strand of genes by RNA polymerase II (RNAP II). In GGR-NER the first step of damage recognition involves XPC-hHR23B complex together with XPE complex (in prokaryotes, uvrAB complex). The following steps of GGR-NER and TCR-NER are similar.

## Genes
- ligA (N6Q81_24510): DNA ligase (NAD+) [K01972; EC 6.5.1.2]
- polA (N6Q81_09540): DNA polymerase I [K02335; EC 2.7.7.7]
- N6Q81_23165: ATP-dependent helicase [K03657; EC 5.6.2.4]
- uvrB (N6Q81_09365): excinuclease ABC subunit B [K03702]
- mfd (N6Q81_14555): transcription-repair coupling factor (superfamily II helicase) [K03723; EC 5.6.2.4]
